DIMBOA-glucoside biosynthesis

Organism: Spirodela polyrhiza
Source: SpirodelaCyc enzyme list, placed on PMN pathways by enzyme name (computationally predicted pathway/genome database)

Identifier: PWY-6950
Synonyms: DIMBOA biosynthesis
Pathway class: Phytoalexin Biosynthesis
Linked pathways: DIMBOA-β-D-glucoside -> S-adenosyl-L-methionine + DIMBOA-β-D-glucoside => H+ + HMDBOA-Glc + S-adenosyl-L-homocysteine; DIBOA-glucoside biosynthesis
Expected taxonomic range: Magnoliopsida
Expected taxonomic range: Magnoliopsida
References: PMID 18192444, 12359519, 19577780, 10804466, 12239364

Summary (from the reference record of this pathway):
General Background Benzoxazinoids were identified in the early 1960s as secondary metabolites of the grasses (including the major agricultural crops maize (Zea mays), wheat (Triticum aestivum), and rye (Secale cereale)) that function as natural pesticides and exhibit allelopathic properties [PMID 10804466]. Benzoxazinoids are synthesized in two subfamilies of the Poaceae and sporadically in single species of the dicots [PMID 19577780]. They play an important role in defense against pests such as insects, pathogenic fungi and bacteria. The most common benzoxazinoids are DIBOA and DIMBOA. Since the aglycone benzoxazinoids are autotoxic, they are stored in glucosylated forms that have reduced chemical reactivity [PMID 10804466]. The glucosides are stored in the vacuoles [PMID 12239364]. This allows the plants to store the toxic compounds in anticipation of pathogen attacks, prompting the suggestion to name these compounds "phytoanticipins". For the sythesis of DIBOA-β-D-glucoside, please see DIBOA-glucoside biosynthesis. About This Pathway While DIBOA is the main benzoxazinoid in some plants, including barley, in most other benzoxazinoid-producing plants, such as maize, DIBOA-β-D-glucoside is further converted to DIMBOA-β-D-glucoside [PMID 19577780] by a two-step hydroxylation/methylation at position C7, catalyzed by Bx6 and Bx7, respectively [PMID 18192444]. In addition, DIMBOA-β-D-glucoside has been reported to be further methylated in maize into HMDBOA-glucoside [PMID 12359519]. HMDBOA-glucoside is relatively lipophilic amongst benzoxazinoid glucosides, a property that may affect its absorption by pathogens at the site of interaction [PMID 12359519]. A number of defense reaction elicitors (chitin and chitosan fragments, heavy metal ions such as copper and jasmonic acid) have been shown to lead to the production of HDMBOA-glucoside in wheat, maize and Job's Tears plants [PMID 11314951, 12359519].

Reaction steps:
1. DIBOA-β-D-glucoside + dioxygen + 2-oxoglutarate => TRIBOA-β-D-glucoside + succinate + CO2 (EC 1.14.11.59; RXN-6685)
   enzyme: DIMBOA-glucoside dioxygenase, encoded by SPIPO15G0035300
2. S-adenosyl-L-methionine + TRIBOA-β-D-glucoside => DIMBOA-β-D-glucoside + S-adenosyl-L-homocysteine + H+ (EC 2.1.1.241; RXN-6687)
   no enzyme is linked to this step in the database

Genes (1): SPIPO15G0035300
